Organism: Hungatella hathewayi DSM 13479, genome GCF_025149285.1 (Clostridia); 8 of 10 orthologous groups of one pathway present.

- ThrA, Homoserine dehydrogenase (COG0460; EC 1.1.1.3): NQ487_RS04380 (WP_022030634.1, 404 aa)
  (1) L-homoserine + NAD(+) = L-aspartate 4-semialdehyde + NADH + H(+). (2) L-homoserine + NADP(+) = L-aspartate 4-semialdehyde + NADPH + H(+)
- MetA, Homoserine O-succinyltransferase (COG1897; EC 2.3.1.46): NQ487_RS06045 (WP_006774403.1, 310 aa)
  L-homoserine + succinyl-CoA = O-succinyl-L-homoserine + CoA
- MetC, Cystathionine gamma-synthase (COG0626; EC 2.5.1.48): NQ487_RS01510 (WP_006772768.1, 394 aa)
  O-succinyl-L-homoserine + L-cysteine = L,L-cystathionine + succinate + H(+)
- MET17, O-acetylhomoserine sulfhydrylase (COG2873; EC 2.5.1.49): NQ487_RS17455 (WP_039893414.1, 430 aa), NQ487_RS18460 (WP_006775110.1, 426 aa), NQ487_RS29625 (WP_039890639.1, 430 aa)
  O-acetyl-L-homoserine + methanethiol = L-methionine + acetate + H(+)
- MetE, Methionine synthase II (cobalamin-independent) (COG0620; EC 2.1.1.14): NQ487_RS09540 (WP_039890700.1, 756 aa)
  5-methyltetrahydropteroyltri-L-glutamate + L-homocysteine = tetrahydropteroyltri-L-glutamate + L-methionine
- MetH1, Methionine synthase I (cobalamin-dependent), methyltransferase domain (COG0646; EC 2.1.1.13): NQ487_RS12015 (WP_118077085.1, 809 aa)
  (6S)-5-methyl-5,6,7,8-tetrahydrofolate + L-homocysteine = (6S)-5,6,7,8-tetrahydrofolate + L-methionine
- MetH2, Methionine synthase I, cobalamin-binding domain (COG1410; EC 2.1.1.13): NQ487_RS12010 (WP_167594063.1, 217 aa), NQ487_RS12015 (WP_118077085.1, 809 aa)
  (6S)-5-methyl-5,6,7,8-tetrahydrofolate + L-homocysteine = (6S)-5,6,7,8-tetrahydrofolate + L-methionine
- MetK, S-adenosylmethionine synthetase (COG0192; EC 2.5.1.6): NQ487_RS28945 (WP_006773610.1, 395 aa)
  L-methionine + ATP + H2O = S-adenosyl-L-methionine + phosphate + diphosphate
Not found in this genome: MET2 (COG2021), MetK2 (COG1812)

Pathway or system: Methionine biosynthesis.
